L-alanine degradation via dehydrogenase pathway in Microlunatus flavus

Class: Amino-acid degradation. Proteins placed by automatic annotation (unreviewed entries).

Sub-pathway: NH(3) and pyruvate from L-alanine
Step 1 of 1: alanine dehydrogenase (EC 1.4.1.1). Genes: SAMN05421756_11122 (A0A1H9MR40)
  L-alanine + NAD(+) + H2O = pyruvate + NH4(+) + NADH + H(+) [RHEA:18405]
